A KEGG organism pathway
Organism: Streptomyces aureoverticillatus (Prokaryotes > Bacteria > Actinomycetota > Streptomyces)
Genes are placed on KEGG's reference pathway by orthology. The organism may not use every step.

## Interactions and regulation (reference wiring, genes placed by orthology)
Key: -> activation, -| inhibition, => induced expression, =| repressed expression, --- binding, -+- dissociation, ..> indirect effect, -/- lost interaction, ... state change.
Vancomycin is linked to G3H79_40170 [vanSAc] (relation type not given)

## Genes
G3H79_27650: phospho-N-acetylmuramoyl-pentapeptide-transferase [K01000; EC 2.7.8.13]
alr (G3H79_14355): alanine racemase [K01775; EC 5.1.1.1]
G3H79_09895: D-alanine--D-alanine ligase [K01921; EC 6.3.2.4]
murF (G3H79_27645): UDP-N-acetylmuramoyl-tripeptide--D-alanyl-D-alanine ligase [K01929; EC 6.3.2.10]
G3H79_10875: UDP-N-acetylglucosamine--N-acetylmuramyl-(pentapeptide) pyrophosphoryl-undecaprenol N-acetylglucosamine transferase [K02563; EC 2.4.1.227]
murG (G3H79_27665): undecaprenyldiphospho-muramoylpentapeptide beta-N-acetylglucosaminyltransferase [K02563; EC 2.4.1.227]
G3H79_40160: M15 family metallopeptidase [K07260; EC 3.4.17.14]
G3H79_31865: M15 family metallopeptidase [K08641; EC 3.4.13.22]
G3H79_33180: M15 family metallopeptidase [K08641; EC 3.4.13.22]
G3H79_40170: HAMP domain-containing histidine kinase [K18351; EC 2.7.13.3]

Name of this pathway: Vancomycin resistance - Streptomyces aureoverticillatus
KEGG pathway saov01502
Class: Human Diseases > Drug resistance: antimicrobial

Vancomycin (VCM) is a glycopeptide antibiotic agent that inhibits the synthesis of peptidolgycan in the production of bacterial cell walls. It is active in most Gram-positive bacteria and acts by binding to the D-Ala-D-Ala C-terminus of pentapeptide, thus blocking the addition of subunits to the peptidoglycan backbone. The resistance to VCM was first described among enterococci in the late 1980s in Europe. Subsequently, vancomycin-resistant enteococci (VRE) have been observed in many countries. The genes encoding resistance are carried on plasmids that can tranfer themselves from cell to cell and on tranponsons that can jump from plamids to the chromosome. Up to now, at least six resistance operon types are characterized, namely VanA, VanB, VanC, VanD, VanE and VanG. The VanA and VanB operons are detected on plasmids or in the chromosome, whereas the rest are found in the chromosome. In addition, Streptomyces, which is non-pathogenic, non-glycopeptide-producing actinomycete, also shows high-level resistance to VCM. In Streptomyces, novel genes (vanK and vanJ) are characterized with no counterparts found in the resistance clusters of pathogenic bacteria. The expression of vancomycin resistance pathway is induced by the VanS-VanR two component system, and D-Ala-D-Lac or D-Ala-D-Ser dipsipeptides are formed in place of D-Ala-D-Ala dipeptide. Thus, VCM cannot bind to pentadepsipeptide[D-Lac] or pentadepsipeptide[D-Ser]. The D-Ala-D-Lac variation shows high levels of resistance to VCM, especially in VanA type, wheras the D-Ala-D-Ser variation shows low levels of resistance. The modified pepidoglycan can interact with cross-linking enzymes (PBPs), thus cell wall is successfully formed.
